AMP biosynthesis via de novo pathway in Roseicella frigidaeris

Class: Purine metabolism. Proteins placed by automatic annotation (unreviewed entries).

Sub-pathway: AMP from IMP
Step 1 of 2: adenylosuccinate synthase (EC 6.3.4.4). Genes: purA (DOO78_26330, A0A327LTP6), purA (DOO78_14480, A0A327M6Z2)
  IMP + L-aspartate + GTP = N(6)-(1,2-dicarboxyethyl)-AMP + GDP + phosphate + 2 H(+) [RHEA:15753]
Step 2 of 2: adenylosuccinate lyase (EC 4.3.2.2). Genes: DOO78_08990 (A0A327M9L9)
  (2S)-2-[5-amino-1-(5-phospho-beta-D-ribosyl)imidazole-4-carboxamido]succinate = 5-amino-1-(5-phospho-beta-D-ribosyl)imidazole-4-carboxamide + fumarate [RHEA:23920]
  N(6)-(1,2-dicarboxyethyl)-AMP = fumarate + AMP [RHEA:16853]
